MapMan bin: Protein modification > phosphorylation > TKL protein kinase superfamily > RLCK-VII receptor-like protein kinase families > receptor-like protein kinase (RLCK-VIIa)
Species: Digitaria exilis
Database: MapMan bin assignment (PLAZA 5.0)
Identifier: 18.4.1.37.1
Parent bin: Protein modification > phosphorylation > TKL protein kinase superfamily > RLCK-VII receptor-like protein kinase families

Genes assigned to this bin (47):
- Dexi1A01G0001370
- Dexi4B01G0007570
- Dexi1B01G0027910
- Dexi2A01G0024230
- Dexi9B01G0022150
- Dexi5A01G0018560
- Dexi2B01G0011950
- Dexi4A01G0023410
- DexiUA01G0015000
- Dexi9B01G0023580
- Dexi4A01G0024320
- Dexi3B01G0009930
- Dexi9A01G0024590
- Dexi5A01G0029500
- Dexi9A01G0034780
- Dexi4B01G0023640
- Dexi7A01G0015620
- Dexi9B01G0033530
- Dexi9B01G0023300
- Dexi2A01G0012760
- Dexi3B01G0022180
- DexiUA01G0001030
- Dexi9A01G0032900
- Dexi1B01G0014090
- Dexi5B01G0018840
- Dexi3A01G0025900
- Dexi9A01G0023900
- Dexi9B01G0002890
- Dexi9A01G0048110
- Dexi9B01G0038930
- Dexi1A01G0022970
- Dexi3B01G0026560
- Dexi3A01G0009870
- Dexi9A01G0045350
- Dexi2B01G0031860
- Dexi4B01G0022840
- Dexi3A01G0021610
- Dexi1A01G0027590
- Dexi9B01G0047510
- Dexi1B01G0001360
- Dexi3A01G0008530
- Dexi2B01G0022920
- Dexi9B01G0044660
- Dexi9A01G0048100
- Dexi9A01G0022670
- Dexi7B01G0016340
- Dexi1B01G0021940
